Adenosylcobalamin biosynthesis in Duffyella gerundensis

Class: Cofactor biosynthesis. Proteins placed by automatic annotation (unreviewed entries).

Sub-pathway: adenosylcobalamin from cob(II)yrinate a,c-diamide
Step 2 of 7: corrinoid adenosyltransferase (EC 2.5.1.17). Genes: btuR (EM595_1955, A0A0U5EAE0)
  2 cob(II)yrinate a,c diamide + reduced [electron-transfer flavoprotein] + 2 ATP = 2 adenosylcob(III)yrinate a,c-diamide + 2 triphosphate + oxidized [electron-transfer flavoprotein] + 3 H(+) [RHEA:11528]
  2 cob(II)alamin + reduced [electron-transfer flavoprotein] + 2 ATP = 2 adenosylcob(III)alamin + 2 triphosphate + oxidized [electron-transfer flavoprotein] + 3 H(+) [RHEA:28671]

Sub-pathway: precorrin-2 from uroporphyrinogen III
Step 1 of 1: uroporphyrinogen-III C-methyltransferase (EC 2.1.1.107); precorrin-2 dehydrogenase (EC 1.3.1.76); sirohydrochlorin ferrochelatase (EC 4.99.1.4). Genes: cysG2 (EM595_2811, A0A0U5GQI4)
  uroporphyrinogen III + 2 S-adenosyl-L-methionine = precorrin-2 + 2 S-adenosyl-L-homocysteine + H(+) [RHEA:32459]
  precorrin-2 + NAD(+) = sirohydrochlorin + NADH + 2 H(+) [RHEA:15613]
  siroheme + 2 H(+) = sirohydrochlorin + Fe(2+) [RHEA:24360]
